KBase model GCF_000023965.1: Fatty acid biosynthesis
Organism: Halomicrobium mukohataei DSM 12286
19 reactions and 7 genes.
The model file names no subsystems; reactions are grouped by the subsystem or pathway that their identifiers have in BiGG, VMH, KEGG or MetaCyc, so a group may be only a fragment of its pathway.

1. butyryl-[acyl-carrier protein]:malonyl-[acyl-carrier-protein] C-acyltransferase (decarboxylating) (rxn05346_c0), EC 2.3.1.179, 2.3.1.180, 2.3.1.41
   Butyryl-ACP + Malonyl-acyl-carrierprotein- → CO2 + 3-Oxohexanoyl-[acp] + ACP  (cytosol)
   Genes: HMUK_RS12225

2. (3R)-3-Hydroxyhexanoyl-[acyl-carrier-protein]:NADP+ oxidoreductase (rxn05337_c0), EC 1.1.1.100, 2.3.1.85, 2.3.1.86
   NADP + D-3-Hydroxyhexanoyl-[acp] ⇌ NADPH + 3-Oxohexanoyl-[acp]  (cytosol)
   Genes: HMUK_RS04865

3. Acyl-[acyl-carrier-protein]:malonyl-[acyl-carrier-protein] C-acyltransferase (decarboxylating) (rxn05347_c0), EC 2.3.1.179, 2.3.1.180, 2.3.1.41
   Malonyl-acyl-carrierprotein- + Acetyl-ACP ⇌ CO2 + Acetoacetyl-ACP + ACP  (cytosol)
   Genes: HMUK_RS12225

4. (3R)-3-Hydroxybutanoyl-[acyl-carrier protein]:NADP+ oxidoreductase (rxn05339_c0), EC 1.1.1.100, 2.3.1.85, 2.3.1.86
   NADP + (R)-3-Hydroxybutanoyl-[acyl-carrier protein] ⇌ NADPH + Acetoacetyl-ACP  (cytosol)
   Genes: HMUK_RS04865

5. acetyl-CoA:[acyl-carrier-protein] S-acetyltransferase (rxn05349_c0), EC 2.3.1.179, 2.3.1.180, 2.3.1.38
   Acetyl-CoA + ACP ⇌ CoA + Acetyl-ACP  (cytosol)
   Genes: HMUK_RS12225

6. fatty-acyl-ACP hydrolase (rxn09456_c0), EC 3.1.2.14
   ocdca + ACP → H2O + Octadecanoyl-ACP  (cytosol)

7. biotin-carboxyl-carrier-protein:carbon-dioxide ligase (ADP-forming) (rxn06672_c0), EC 6.3.4.14
   ATP + H2CO3 + Holo-[carboxylase] ⇌ ADP + Phosphate + H+ + Carboxybiotin-carboxyl-carrier protein  (cytosol)
   Genes: HMUK_RS12450 and HMUK_RS12445

8. hexanoyl-[acyl-carrier protein]:malonyl-[acyl-carrier-protein] C-acyltransferase (decarboxylating) (rxn05350_c0), EC 2.3.1.179, 2.3.1.180, 2.3.1.41
   H+ + Hexanoyl-ACP + Malonyl-acyl-carrierprotein- → CO2 + 3-oxooctanoyl-acp + ACP  (cytosol)
   Genes: HMUK_RS12225

9. (3R)-3-Hydroxyoctanoyl-[acyl-carrier-protein]:NADP+ oxidoreductase (rxn05341_c0), EC 1.1.1.100, 2.3.1.85, 2.3.1.86
   NADP + (R)-3-Hydroxyoctanoyl-[acyl-carrier protein] ⇌ NADPH + H+ + 3-oxooctanoyl-acp  (cytosol)
   Genes: HMUK_RS04865

10. Decanoyl-[acyl-carrier protein]:malonyl-[acyl-carrier-protein] C-acyltransferase (decarboxylating) (rxn05348_c0), EC 2.3.1.179, 2.3.1.180, 2.3.1.41
   Decanoyl-ACP + Malonyl-acyl-carrierprotein- → CO2 + 3-oxododecanoyl-acp + ACP  (cytosol)
   Genes: HMUK_RS12225

11. (3R)-3-Hydroxydodecanoyl-[acyl-carrier-protein]:NADP+ oxidoreductase (rxn05340_c0), EC 1.1.1.100, 2.3.1.85, 2.3.1.86
   NADP + D-3-Hydroxydodecanoyl-[acp] ⇌ NADPH + 3-oxododecanoyl-acp  (cytosol)
   Genes: HMUK_RS04865

12. dodecanoyl-[acyl-carrier-protein]:malonyl-[acyl-carrier-protein] C-acyltransferase (decarboxylating) (rxn05345_c0), EC 2.3.1.179, 2.3.1.180, 2.3.1.41
   Dodecanoyl-ACP + Malonyl-acyl-carrierprotein- → CO2 + 3-oxotetradecanoyl-acp + ACP  (cytosol)
   Genes: HMUK_RS12225

13. (3R)-3-Hydroxytetradecanoyl-[acyl-carrier-protein]:NADP+ oxidoreductase (rxn05342_c0), EC 1.1.1.100, 2.3.1.85, 2.3.1.86
   NADP + HMA ⇌ NADPH + 3-oxotetradecanoyl-acp  (cytosol)
   Genes: HMUK_RS04865

14. (3R)-3-Hydroxypalmitoyl-[acyl-carrier-protein]:NADP+ oxidoreductase (rxn05336_c0), EC 1.1.1.100, 2.3.1.85, 2.3.1.86
   NADP + R-3-hydroxypalmitoyl-acyl-carrierprotein- ⇌ NADPH + 3-oxohexadecanoyl-acp  (cytosol)
   Genes: HMUK_RS04865

15. (3R)-3-Hydroxydecanoyl-[acyl-carrier-protein]:NADP+ oxidoreductase (rxn05338_c0), EC 1.1.1.100, 2.3.1.85, 2.3.1.86
   NADP + (R)-3-Hydroxydecanoyl-[acyl-carrier protein] ⇌ NADPH + H+ + 3-oxodecanoyl-acp  (cytosol)
   Genes: HMUK_RS04865

16. fatty-acid--CoA ligase (hexadecenoate), peroxisomal (rxn09450_c0)
   ATP + CoA + hexadecenoate → PPi + AMP + Hexadecenoyl-CoA  (cytosol)
   Genes: HMUK_RS10775 and HMUK_RS12190 and HMUK_RS00555

17. Palmitate:CoA ligase (AMP-forming) (rxn00947_c0), EC 6.2.1.3
   ATP + CoA + Palmitate → PPi + AMP + H+ + Palmitoyl-CoA  (cytosol)
   Genes: HMUK_RS10775 and HMUK_RS00555 and HMUK_RS12190

18. Tetradecanoyl-[acyl-carrier protein]:malonyl-[acyl-carrier-protein] C-acyltransferase (decarboxylating) (rxn05344_c0), EC 2.3.1.179, 2.3.1.180, 2.3.1.41
   Myristoyl-ACP + Malonyl-acyl-carrierprotein- → CO2 + 3-oxohexadecanoyl-acp + ACP  (cytosol)
   Genes: HMUK_RS12225

19. Octanoyl-[acyl-carrier protein]:malonyl-[acyl-carrier-protein] C-acyltransferase (decarboxylating) (rxn05343_c0), EC 2.3.1.179, 2.3.1.180, 2.3.1.41
   Octanoyl-ACP + Malonyl-acyl-carrierprotein- → CO2 + 3-oxodecanoyl-acp + ACP  (cytosol)
   Genes: HMUK_RS12225